Valine, leucine, and isoleucine metabolism in Prauserella rugosa NRRL B 2295
Subsystem of EMBL GEMs Prauserella rugosa NRRL B 2295, a genome-scale metabolic model of Prauserella rugosa NRRL B 2295. It holds 19 reactions and 22 genes.
The model file names no subsystems; reactions are grouped by the subsystem or pathway that their identifiers have in BiGG, VMH, KEGG or MetaCyc, so a group may be only a fragment of its pathway.

1. 3-hydroxyisobutyryl-CoA hydrolase, EC 3.1.2.4
   H2O + (S)-3-Hydroxyisobutyryl-CoA -> CoA + H+ + 3-Hydroxy-2-methylpropanoate  (cytosol)
   Genes: WP_030532628.1

2. 3-hydroxyisobutyrate dehydrogenase, EC 1.1.1.35
   NAD+ + 3-Hydroxy-2-methylpropanoate -> H+ + NADH + (S)-Methylmalonate semialdehyde  (cytosol)
   Genes: WP_030531964.1

3. Acetolactate synthase, EC 2.2.1.6
   H+ + 2 Pyruvate -> (S)-2-Acetolactate + CO2  (cytosol)
   Genes: (WP_030531317.1 and WP_030533071.1) or (WP_030531317.1 and WP_084705718.1)

4. Acyl CoA dehydrogenase  isobutyryl CoA, EC 1.3.99.2
   O2 + 2 Isobutyryl-CoA -> 2 H2O + 2 2-Methylprop-2-enoyl-CoA  (cytosol)
   Genes: WP_030533085.1 or WP_051758013.1

5. Dihydroxy-acid dehydratase (2,3-dihydroxy-3-methylbutanoate), EC 4.2.1.9
   (R)-2,3-Dihydroxy-3-methylbutanoate -> 3-Methyl-2-oxobutanoate + H2O  (cytosol)
   Genes: WP_030530469.1 or WP_030531320.1 or WP_030531368.1 or WP_030534483.1 or WP_051757912.1

6. 2-isopropylmalate synthase, EC 2.3.3.13
   3-Methyl-2-oxobutanoate + Acetyl-CoA + H2O -> 3-Carboxy-3-hydroxy-4-methylpentanoate + CoA + H+  (cytosol)
   Genes: WP_030531311.1 or WP_030532122.1

7. 2-isopropylmalate hydratase, EC 4.2.1.33
   2-Isopropylmaleate + H2O <-> 3-Carboxy-3-hydroxy-4-methylpentanoate  (cytosol)
   Genes: WP_030531304.1 and WP_030531305.1

8. Valine dehydrogenase, EC 1.4.1.23, 1.4.1.9
   H2O + NAD+ + L-Valine <-> 3-Methyl-2-oxobutanoate + H+ + NADH + Ammonium  (cytosol)
   Genes: WP_030530908.1

9. Valine transaminase, EC 2.6.1.6
   2-Oxoglutarate + L-Valine <-> 3-Methyl-2-oxobutanoate + L-Glutamate  (cytosol)
   Genes: WP_030533170.1

10. Isoleucine transaminase, EC 2.6.1.42
   2-Oxoglutarate + L-Isoleucine <-> (S)-3-Methyl-2-oxopentanoate + L-Glutamate  (cytosol)
   Genes: WP_030533170.1

11. Leucine transaminase, EC 2.6.1.67
   2-Oxoglutarate + L-Leucine <-> 4-Methyl-2-oxopentanoate + L-Glutamate  (cytosol)
   Genes: WP_030533170.1

12. L leucine dehydrogenase, EC 1.4.1.9
   H2O + L-Leucine + NAD+ <-> 4-Methyl-2-oxopentanoate + H+ + NADH + Ammonium  (cytosol)
   Genes: WP_030530908.1

13. 3-isopropylmalate dehydrogenase, EC 1.1.1.85
   3-Carboxy-2-hydroxy-4-methylpentanoate + NAD+ -> 3-Carboxy-4-methyl-2-oxopentanoate + H+ + NADH  (cytosol)
   Genes: WP_030531312.1

14. 2-Oxo-4-methyl-3-carboxypentanoate decarboxylation, EC 1.1.1.85
   3-Carboxy-4-methyl-2-oxopentanoate + H+ -> 4-Methyl-2-oxopentanoate + CO2  (cytosol)
   Genes: none (spontaneous)

15. 3-isopropylmalate dehydratase, EC 4.2.1.33
   3-Carboxy-2-hydroxy-4-methylpentanoate <-> 2-Isopropylmaleate + H2O  (cytosol)
   Genes: WP_030531304.1 and WP_030531305.1

16. L-threonine deaminase, EC 4.3.1.19
   L-Threonine -> 2-Oxobutanoate + Ammonium  (cytosol)
   Genes: WP_030531730.1 or WP_030533234.1

17. 2-aceto-2-hydroxybutanoate synthase, EC 2.2.1.6
   2-Oxobutanoate + H+ + Pyruvate -> (S)-2-Aceto-2-hydroxybutanoate + CO2  (cytosol)

18. Ketol-acid reductoisomerase (2-Acetolactate), EC 1.1.1.86
   (S)-2-Aceto-2-hydroxybutanoate + H+ + NADPH <-> (R)-2,3-Dihydroxy-3-methylpentanoate + NADP+  (cytosol)
   Genes: WP_030531316.1

19. Dihydroxy-acid dehydratase (2,3-dihydroxy-3-methylpentanoate), EC 4.2.1.9
   (R)-2,3-Dihydroxy-3-methylpentanoate -> (S)-3-Methyl-2-oxopentanoate + H2O  (cytosol)
   Genes: WP_030530469.1 or WP_030531320.1 or WP_030534483.1 or WP_051757912.1

Genes: WP_030532628.1, WP_030531317.1, WP_030533071.1, WP_084705718.1, WP_030533085.1, WP_051758013.1, WP_030530469.1, WP_030531320.1, WP_030531368.1, WP_030534483.1, WP_051757912.1, WP_030531964.1, WP_030533170.1, WP_030531312.1, WP_030531304.1, WP_030531305.1, WP_030531311.1, WP_030532122.1, WP_030531316.1, WP_030530908.1, WP_030531730.1, WP_030533234.1